Ligand: mhc1zca
Organism: Danio rerio

Receptors in cell-cell communication lists:
1. cd8a: listed by ConnectomeDB2025; inferred from the human pair; PMID 10809759, 21645925, 29741477
2. itgav: listed by ConnectomeDB2025; inferred from the human pair; PMID 9813179
3. itgb3b: listed by ConnectomeDB2025; inferred from the human pair; PMID 9813179
4. si:ch211-214k5.3: listed by ConnectomeDB2025; inferred from the human pair; PMID 15728498, 9486650, 9295021
5. si:dkey-26c10.5: listed by ConnectomeDB2025; inferred from the human pair; PMID 8046333, 9486650, 9886400, 9295021, 9405670